Organism: Leucocoprinus leucothites. Proteins placed by automatic annotation (unreviewed entries).

Other members. Genes: D9756_011421 (A0A8H5CPI6), D9756_000569 (A0A8H5GEJ3), D9756_000570 (A0A8H5LNZ1)

Pathway: xylan degradation (glycan degradation) in Leucocoprinus leucothites.
